RNA processing > mRNA silencing > miRNA pathway > RNA-induced silencing complex (RISC) assembly and export > export karyopherin (XPO1)
Chenopodium quinoa, MapMan bin assignment (MapMan store resource 546)

Identifier: 16.5.2.2.8
Parent bin: RNA processing > mRNA silencing > miRNA pathway > RNA-induced silencing complex (RISC) assembly and export

Genes assigned to this bin (2):
- aur62005903-ra
- aur62028167-ra
